Organism: Selaginella moellendorffii
Source: MapMan bin assignment (PLAZA 5.0)

Enzyme MurC (2):
SMO343G0016, SMO367G0034

Enzyme MurD (2):
SMO275G0044, SMO367G0387

Enzyme MurE (1):
SMO147G0132

Enzyme MurF (1):
SMO259G0034

D-alanine:D-alanine ligase (1):
SMO228G0083

MapMan bin: Cell cycle organisation > organelle division > plastid division > peptidoglycan system > UDP-N-acetylmuramic acid pentapeptide formation
Identifier: 13.6.1.8.2
Parent bin: Cell cycle organisation > organelle division > plastid division > peptidoglycan system
Child terms with annotated genes: Cell cycle organisation > organelle division > plastid division > peptidoglycan system > UDP-N-acetylmuramic acid pentapeptide formation > enzyme MurC (2); Cell cycle organisation > organelle division > plastid division > peptidoglycan system > UDP-N-acetylmuramic acid pentapeptide formation > enzyme MurD (2); Cell cycle organisation > organelle division > plastid division > peptidoglycan system > UDP-N-acetylmuramic acid pentapeptide formation > enzyme MurE (1); Cell cycle organisation > organelle division > plastid division > peptidoglycan system > UDP-N-acetylmuramic acid pentapeptide formation > enzyme MurF (1); Cell cycle organisation > organelle division > plastid division > peptidoglycan system > UDP-N-acetylmuramic acid pentapeptide formation > D-alanine:D-alanine ligase (DDL) (1)
